Lysosome - Streptomyces reticuli
KEGG pathway srw04142
Organism: Streptomyces reticuli (Prokaryotes > Bacteria > Actinomycetota > Streptomyces)
Derived from the reference map by orthology, which does not show that the pathway is active here.
Class: Cellular Processes > Transport and catabolism

Genes
- TUE45_06036: Glucan endo-1,3-beta-glucosidase precursor [K01201; EC 3.2.1.45]
- TUE45_03401: Beta-N-acetylhexosaminidase [K12373; EC 3.2.1.52]
- exo_I_1 (TUE45_03538): Beta-hexosaminidase [K12373; EC 3.2.1.52]
- exo_I_2 (TUE45_05402): Beta-hexosaminidase [K12373; EC 3.2.1.52]
- csxA_2 (TUE45_06436): Exo-beta-D-glucosaminidase precursor [K01192; EC 3.2.1.25]
- nedA_1 (TUE45_02825): Sialidase precursor [K01186; EC 3.2.1.18]
- nedA_2 (TUE45_03121): Sialidase precursor [K01186; EC 3.2.1.18]
- nedA_3 (TUE45_07154): Sialidase precursor [K01186; EC 3.2.1.18]
